A KEGG organism pathway
Organism: Oleiharenicola sp. Vm1 (Prokaryotes > Bacteria > Verrucomicrobiota > Oleiharenicola)
Projected from a reference pathway through KEGG orthologs, so not all of it need apply to this organism.
Only part of this genome's gene assignments is listed here.

Reactions:
- Glutathione => Cys-Gly + L-Glutamate. Glutathione + H2O <=> Cys-Gly + L-Glutamate (R00494, EC 3.4.19.13). Catalysed by gamma-glutamyltranspeptidase / glutathione hydrolase: ACMYLB_20840.
- Glutathione + L-Amino acid => (5-L-Glutamyl)-L-amino acid + Cys-Gly. Glutathione + L-Amino acid <=> Cys-Gly + (5-L-Glutamyl)-L-amino acid (R01262, EC 2.3.2.2). Catalysed by gamma-glutamyltranspeptidase / glutathione hydrolase: ACMYLB_20840.
- R-S-Glutathione => R-S-Cysteinylglycine + L-Glutamate. R-S-Glutathione + H2O <=> R-S-Cysteinylglycine + L-Glutamate (R03916, EC 2.3.2.2). Catalysed by gamma-glutamyltranspeptidase / glutathione hydrolase: ACMYLB_20840.
- NADP+ => NADPH. 6-Phospho-D-gluconate + NADP+ <=> D-Ribulose 5-phosphate + CO2 + NADPH + H+ (R01528, EC 1.1.1.44). Catalysed by 6-phosphogluconate dehydrogenase: gndA (ACMYLB_01845).
- NADP+ => NADPH. beta-D-Glucose 6-phosphate + NADP+ <=> D-Glucono-1,5-lactone 6-phosphate + NADPH + H+ (R02736, EC 1.1.1.363, 1.1.1.49). Catalysed by glucose-6-phosphate 1-dehydrogenase: zwf (ACMYLB_14875).

This pathway is Glutathione metabolism - Oleiharenicola sp. Vm1.
KEGG pathway olv00480
Class: Metabolism > Metabolism of other amino acids
